Organism: Chlamydomonas reinhardtii
Source: MapMan bin assignment (MapMan 3, JGI v5.5)

Genes assigned to this bin (5):
CHLRE_03g152100v5, CHLRE_06g280050v5, CHLRE_06g284500v5, CHLRE_12g496450v5, CHLRE_16g679900v5

MapMan bin: DNA > unspecified;RNA > processing > ribonucleases
Parent bin: DNA > unspecified;RNA > processing
